L-valine biosynthesis in Hyphomicrobium album

Class: Amino-acid biosynthesis. Proteins placed by automatic annotation (unreviewed entries).

Sub-pathway: L-valine from pyruvate
Step 1 of 4: acetolactate synthase (EC 2.2.1.6). Genes: GIW81_02895 (A0A6I3KG79), ilvN (GIW81_02885, A0A6I3KHU0)
  2 pyruvate + H(+) = (2S)-2-acetolactate + CO2 [RHEA:25249]
Step 2 of 4: ketol-acid reductoisomerase (NADP(+)) (EC 1.1.1.86); ketol-acid reductoisomerase [NAD(P)(+)] (EC 1.1.1.383). Genes: ilvC (GIW81_02880, A0A6I3KGI1)
  (2R)-2,3-dihydroxy-3-methylbutanoate + NADP(+) = (2S)-2-acetolactate + NADPH + H(+) [RHEA:22068]
  (2R,3R)-2,3-dihydroxy-3-methylpentanoate + NADP(+) = (S)-2-ethyl-2-hydroxy-3-oxobutanoate + NADPH + H(+) [RHEA:13493]
Step 3 of 4: dihydroxy-acid dehydratase (EC 4.2.1.9). Genes: ilvD (GIW81_17140, A0A6I3KRK2)
  (2R)-2,3-dihydroxy-3-methylbutanoate = 3-methyl-2-oxobutanoate + H2O [RHEA:24809]
  (2R,3R)-2,3-dihydroxy-3-methylpentanoate = (S)-3-methyl-2-oxopentanoate + H2O [RHEA:27694]
Step 4 of 4: branched-chain-amino-acid transaminase (EC 2.6.1.42). Genes: ilvE (GIW81_15220, A0A6I3KMM3)
  L-isoleucine + 2-oxoglutarate = (S)-3-methyl-2-oxopentanoate + L-glutamate [RHEA:24801]
  L-valine + 2-oxoglutarate = 3-methyl-2-oxobutanoate + L-glutamate [RHEA:24813]
  L-leucine + 2-oxoglutarate = 4-methyl-2-oxopentanoate + L-glutamate [RHEA:18321]
